Organism: Oryza rufipogon
Source: PlantRegMap
Method: promoter scan with the factor's binding motif, no further support

Genes with the motif in their promoter (488):
ORUFI03G12380, ORUFI08G20100, ORUFI09G08270, ORUFI03G36790, ORUFI04G29840, ORUFI09G18910, EPlORUG00000000682, ORUFI04G19530, ORUFI05G18430, ORUFI04G15100, ORUFI07G05720, ORUFI02G13080, ORUFI05G27070, ORUFI04G07610, ORUFI09G00870, ORUFI03G29370, ORUFI07G03570, ORUFI03G33320, ORUFI06G01740, ORUFI10G08330, ORUFI01G49210, ORUFI04G28950, ORUFI09G01160, ORUFI03G21390, ORUFI03G34180,
ORUFI09G03240, ORUFI03G42990, ORUFI05G00170, ORUFI07G25750, ORUFI01G39780, ORUFI04G03480, ORUFI03G00750, EPlORUG00000000334, ORUFI12G07530, ORUFI01G28700, ORUFI11G05360, ORUFI05G21010, ORUFI01G32920, ORUFI10G18150, ORUFI01G43700, ORUFI03G41370, ORUFI04G29140, ORUFI06G14470, ORUFI05G22520, ORUFI03G14510, EPlORUG00000000547, ORUFI05G20100, ORUFI03G22920, ORUFI09G17530, ORUFI03G31480,
ORUFI05G23050, ORUFI10G21080, ORUFI02G15100, ORUFI01G39500, ORUFI05G04130, ORUFI01G43310, ORUFI11G23510, ORUFI08G14980, ORUFI07G19090, ORUFI03G32500, ORUFI02G21180, ORUFI11G21510, ORUFI03G05200, ORUFI07G08720, ORUFI03G05700, ORUFI06G12430, ORUFI07G16040, ORUFI05G30020, ORUFI06G13160, ORUFI01G30760, ORUFI08G01090, ORUFI06G25170, ORUFI11G14000, ORUFI02G19170, ORUFI09G18780,
ORUFI07G15390, ORUFI10G17040, ORUFI02G23840, ORUFI02G12390, ORUFI01G47570, ORUFI11G24970, EPlORUG00000002409, ORUFI08G22280, ORUFI11G07500, EPlORUG00000002433, ORUFI10G15280, ORUFI03G06400, ORUFI03G24910, ORUFI11G12400, ORUFI11G18950, ORUFI12G00280, ORUFI12G19220, EPlORUG00000002917, ORUFI04G14520, ORUFI06G28610, ORUFI07G21930, ORUFI04G17900, ORUFI06G20120, ORUFI04G11930, ORUFI05G09910,
ORUFI05G02040, ORUFI10G21060, ORUFI03G23590, ORUFI02G06520, ORUFI06G15540, ORUFI03G29330, ORUFI11G12410, ORUFI04G25390, ORUFI01G15830, ORUFI02G10970, ORUFI07G24460, ORUFI05G15430, ORUFI02G36670, ORUFI01G36640, ORUFI07G12830, ORUFI10G04300, ORUFI09G18370, ORUFI04G32100, ORUFI08G11850, ORUFI03G36060, ORUFI01G12690, ORUFI03G37610, ORUFI03G16610, ORUFI05G28330, ORUFI12G21750,
ORUFI08G19160, ORUFI03G09270, ORUFI02G24740, ORUFI11G03450, ORUFI04G24120, ORUFI12G18090, ORUFI06G18200, ORUFI01G36910, ORUFI01G34950, ORUFI01G18010, ORUFI04G22270, ORUFI04G22450, ORUFI12G21200, ORUFI05G15690, ORUFI02G32050, ORUFI05G04030, ORUFI08G10150, ORUFI11G17220, ORUFI08G04970, ORUFI04G09720, ORUFI02G24170, ORUFI04G12580, ORUFI02G06510, ORUFI02G15500, ORUFI10G11310,
ORUFI09G18280, ORUFI09G12320, ORUFI02G27200, ORUFI01G31080, ORUFI05G18040, ORUFI11G05370, ORUFI03G31450, ORUFI02G28910, ORUFI11G02650, ORUFI09G10400, ORUFI09G08490, ORUFI12G12540, ORUFI06G28700, ORUFI02G27350, ORUFI03G07260, ORUFI06G09310, ORUFI02G21700, ORUFI01G08960, ORUFI06G10170, ORUFI11G23020, EPlORUG00000002892, ORUFI02G21190, ORUFI07G02650, ORUFI12G22190, ORUFI07G21350,
ORUFI02G04570, ORUFI04G12630, ORUFI11G22510, ORUFI01G02430, ORUFI03G05690, ORUFI02G38390, EPlORUG00000001526, ORUFI04G22940, ORUFI01G04380, EPlORUG00000000004, ORUFI04G15450, ORUFI02G32170, ORUFI02G35880, ORUFI06G10640, ORUFI08G08850, ORUFI10G03420, ORUFI06G18690, EPlORUG00000003199, ORUFI08G16000, ORUFI08G01890, ORUFI01G46940, ORUFI04G26670, ORUFI08G17090, ORUFI11G19440, ORUFI01G14420,
ORUFI04G26290, ORUFI12G11090, ORUFI08G21770, ORUFI04G14750, ORUFI08G09260, ORUFI03G04420, ORUFI05G13340, ORUFI03G00780, ORUFI10G02840, ORUFI02G02950, ORUFI04G19710, EPlORUG00000003152, ORUFI04G06050, ORUFI09G15540, ORUFI06G29810, ORUFI11G04310, ORUFI04G05280, ORUFI05G06690, ORUFI01G29440, EPlORUG00000002895, ORUFI01G47690, ORUFI01G19890, ORUFI11G19000, ORUFI07G03410, ORUFI09G00140,
ORUFI11G00410, ORUFI01G13780, ORUFI05G03690, ORUFI05G23600, ORUFI04G30990, EPlORUG00000001841, ORUFI05G10060, ORUFI09G21440, ORUFI10G21000, ORUFI10G14340, ORUFI09G00960, ORUFI04G14970, ORUFI09G06210, ORUFI01G36160, ORUFI03G26390, ORUFI12G16960, ORUFI09G09100, ORUFI11G16010, ORUFI10G20330, ORUFI01G43920, ORUFI06G25840, ORUFI11G08260, ORUFI01G32300, ORUFI01G19470, ORUFI01G36500,
ORUFI01G12830, ORUFI07G25160, ORUFI01G16720, ORUFI02G21860, ORUFI03G19360, ORUFI01G25480, ORUFI07G15850, ORUFI05G25810, ORUFI07G06510, ORUFI08G01410, ORUFI05G14900, ORUFI02G32200, ORUFI01G41750, ORUFI06G12030, ORUFI10G18000, ORUFI07G13090, ORUFI07G24450, ORUFI02G25810, ORUFI01G10910, ORUFI01G03840, ORUFI01G23350, ORUFI06G07410, ORUFI11G23190, ORUFI07G06670, ORUFI08G06860,
ORUFI02G09860, ORUFI06G02470, ORUFI07G27740, ORUFI02G38670, EPlORUG00000003134, ORUFI05G15250, EPlORUG00000000489, ORUFI06G20300, ORUFI03G10070, ORUFI12G15150, ORUFI01G47830, ORUFI10G13920, ORUFI05G11170, ORUFI08G05980, ORUFI09G08760, EPlORUG00000001100, ORUFI01G28140, ORUFI11G03100, ORUFI06G22940, ORUFI07G16490, ORUFI09G10350, ORUFI03G12000, ORUFI02G14140, ORUFI09G07010, ORUFI07G25920,
ORUFI02G09310, ORUFI01G03830, ORUFI11G03810, ORUFI01G23230, ORUFI09G06220, ORUFI07G14990, ORUFI03G01820, ORUFI12G16980, ORUFI05G12020, ORUFI02G12490, ORUFI07G01140, ORUFI03G38700, ORUFI05G19760, ORUFI01G24490, ORUFI02G27420, ORUFI06G06590, ORUFI10G15030, ORUFI01G26020, ORUFI08G22300, ORUFI06G22910, ORUFI10G03120, ORUFI01G26910, ORUFI08G17150, EPlORUG00000003084, ORUFI02G31130,
ORUFI01G48190, ORUFI02G23130, ORUFI03G36250, ORUFI11G03580, ORUFI01G00920, ORUFI02G11820, ORUFI12G15610, ORUFI12G10340, ORUFI12G00670, ORUFI03G35980, ORUFI06G07240, ORUFI05G23930, ORUFI04G07070, ORUFI01G22650, ORUFI01G20410, ORUFI05G04170, ORUFI03G03580, ORUFI05G06860, ORUFI06G22930, ORUFI10G06490, ORUFI04G03180, ORUFI03G16810, ORUFI10G09930, ORUFI11G07750, ORUFI05G28620,
ORUFI01G28130, ORUFI01G00850, ORUFI11G08390, ORUFI04G24160, ORUFI09G03910, ORUFI03G23940, ORUFI05G02520, ORUFI02G34670, ORUFI02G00900, ORUFI02G14150, ORUFI02G11540, ORUFI05G27550, ORUFI03G35880, ORUFI04G28340, ORUFI09G08370, ORUFI04G28330, ORUFI09G05470, ORUFI11G21480, ORUFI05G24380, ORUFI08G15100, ORUFI06G01120, ORUFI01G38910, ORUFI03G12450, ORUFI07G27760, ORUFI03G32750,
ORUFI06G28360, ORUFI07G01520, ORUFI02G07720, ORUFI03G13660, EPlORUG00000000166, ORUFI08G16120, ORUFI01G18730, ORUFI12G17470, ORUFI07G10030, ORUFI02G33740, ORUFI12G04620, ORUFI02G34770, ORUFI07G02110, ORUFI10G03840, ORUFI12G11060, ORUFI12G02280, ORUFI06G17390, EPlORUG00000002945, ORUFI11G21920, ORUFI03G16440, ORUFI02G36680, ORUFI04G07340, ORUFI07G22610, ORUFI11G23280, ORUFI01G31090,
ORUFI08G21900, ORUFI01G29070, ORUFI06G20930, ORUFI07G03200, ORUFI10G09640, ORUFI08G09280, ORUFI07G13750, ORUFI05G17060, ORUFI03G41910, ORUFI08G18730, ORUFI10G10580, ORUFI04G02880, ORUFI05G09950, ORUFI01G19930, ORUFI04G19830, ORUFI10G20000, ORUFI07G18360, ORUFI03G16700, ORUFI12G01540, ORUFI12G01580, ORUFI09G14170, ORUFI03G05370, ORUFI11G00500, ORUFI05G26680, ORUFI07G11910,
ORUFI10G04960, ORUFI07G01570, ORUFI09G01230, ORUFI08G03160, ORUFI02G37100, ORUFI10G00990, ORUFI04G00990, ORUFI06G09230, ORUFI01G04030, ORUFI07G12990, ORUFI05G17640, ORUFI02G02630, ORUFI11G23200, ORUFI07G11810, ORUFI11G18990, ORUFI04G25620, ORUFI03G38170, ORUFI08G24000, ORUFI02G17550, ORUFI01G05600, ORUFI04G26650, ORUFI10G16820, ORUFI12G07070, ORUFI08G13920, ORUFI01G34850,
ORUFI11G24990, ORUFI10G16130, ORUFI11G06470, ORUFI05G16860, ORUFI05G14440, ORUFI01G02990, ORUFI11G10060, EPlORUG00000002704, ORUFI03G24450, ORUFI03G39080, ORUFI09G12370, ORUFI02G12290, ORUFI05G26240, ORUFI04G04420, ORUFI08G23790, ORUFI02G22820, ORUFI04G00210, ORUFI02G08170, ORUFI12G07450, ORUFI10G05510, ORUFI03G23190, ORUFI02G39640, ORUFI02G37990, ORUFI04G25600, ORUFI02G13620,
ORUFI10G00210, ORUFI08G14170, ORUFI11G02110, ORUFI01G39250, ORUFI06G01840, ORUFI10G15050, ORUFI03G20250, ORUFI02G35740, ORUFI07G25390, ORUFI06G25600, ORUFI08G19050, ORUFI04G25900, ORUFI04G26740

Regulon: ORUFI02G39260 targets
